One subsystem of 2692629.3 (emmamglass/ProbioticsAndWomensHealth), a genome-scale metabolic model of Copranaerobaculum intestinale: 3 reactions and 4 genes.
The model file names no subsystems; reactions are grouped by the subsystem or pathway that their identifiers have in BiGG, VMH, KEGG or MetaCyc, so a group may be only a fragment of its pathway.
Identifiers like erb:A4V01_14375 are KEGG genes, often of other species, which seem to stand in for this genome's matching genes.

1. 3'-Phospho-5'-Adenylyl Sulfate 3'-Phosphohydrolase, EC 3.1.3.7
   3-phosphoadenylylsulfate + H2O => APS + Phosphate  (cytosol)
   Genes: erb:A4V01_14375 or cbar:PATL70BA_0083

2. alkanesulfonate, reduced-FMN:oxygen oxidoreductase, EC 1.14.14.5
   Alkanesulfonate + O2 + FMNH2 <=> RCHO + H2O + FMN + Sulfite  (cytosol)
   Genes: kphy:AOZ06_01455 or pam:PANA_1376

3. Methanethiol:oxygen oxidoreductase, EC 1.8.3.4
   H2O + O2 + MTTL => H2O2 + Formaldehyde + H+ + H2S  (cytosol)

Subsystem: Sulfur metabolism